UMP biosynthesis via de novo pathway in Spirosoma rhododendri

Class: Pyrimidine metabolism. Proteins placed by automatic annotation (unreviewed entries).

Sub-pathway: (S)-dihydroorotate from bicarbonate
Step 1 of 3: carbamoyl-phosphate synthase (glutamine-hydrolyzing) (EC 6.3.5.5); glutaminase (EC 3.5.1.2). Genes: carA (HH216_08820, A0A7L5DRB8)
  hydrogencarbonate + L-glutamine + 2 ATP + H2O = carbamoyl phosphate + L-glutamate + 2 ADP + phosphate + 2 H(+) [RHEA:18633]
  L-glutamine + H2O = L-glutamate + NH4(+) [RHEA:15889]
Step 2 of 3: aspartate carbamoyltransferase (EC 2.1.3.2). Genes: pyrB (HH216_22930, A0A7L5DRA5)
  carbamoyl phosphate + L-aspartate = N-carbamoyl-L-aspartate + phosphate + H(+) [RHEA:20013]

Sub-pathway: orotate from (S)-dihydroorotate (quinone route)
Step 1 of 1: dihydroorotate dehydrogenase (quinone) (EC 1.3.5.2). Genes: pyrD (HH216_07415, A0A7L5DL70)
  (S)-dihydroorotate + a quinone = orotate + a quinol [RHEA:30187]

Sub-pathway: UMP from orotate
Step 1 of 2: orotate phosphoribosyltransferase (EC 2.4.2.10). Genes: pyrE (HH216_17040, A0A7L5DR48)
  orotidine 5'-phosphate + diphosphate = orotate + 5-phospho-alpha-D-ribose 1-diphosphate [RHEA:10380]
Step 2 of 2: orotidine-5'-phosphate decarboxylase (EC 4.1.1.23). Genes: pyrF (HH216_22210, A0A7L5DT87)
  orotidine 5'-phosphate + H(+) = UMP + CO2 [RHEA:11596]
